Glycerolipid metabolism in Granulosicoccus antarcticus IMCC3135
Subsystem of EMBL GEMs Granulosicoccus antarcticus IMCC3135, a genome-scale metabolic model of Granulosicoccus antarcticus IMCC3135. It holds 3 reactions and 6 genes.
The model file names no subsystems; reactions are grouped by the subsystem or pathway that their identifiers have in BiGG, VMH, KEGG or MetaCyc, so a group may be only a fragment of its pathway.

- D-Glyceraldehyde + H+ + NADPH => Glycerol + NADP+ in the cytosol. Alcohol dehydrogenase  glycerol  NADP (EC 1.1.1.72), encoded by WP_088917880.1 or WP_088919725.1 or WP_088921993.1.
- ATP + Dihydroxyacetone => ADP + Dihydroxyacetone phosphate + H+ in the cytosol. Dihydroxyacetone kinase (EC 2.7.1.29), encoded by WP_088918976.1.
- D-Glyceraldehyde + H2O + NAD+ => (R)-Glycerate + 2 H+ + NADH in the cytosol. D-Glyceraldehyde dehydrogenase (EC 1.2.1.3), encoded by WP_088918189.1 or WP_088918498.1.